Nucleotide Salvage Pathway in Ahrensia kielensis DSM 5890
Subsystem of EMBL GEMs Ahrensia kielensis DSM 5890, a genome-scale metabolic model of Ahrensia kielensis DSM 5890. It holds 96 reactions and 59 genes.
The model file names no subsystems; reactions are grouped by the subsystem or pathway that their identifiers have in BiGG, VMH, KEGG or MetaCyc, so a group may be only a fragment of its pathway.

- 2',3'-Cyclic UMP + H2O → 3'-UMP + H+ in the periplasm. 2',3'-cyclic-nucleotide phosphodiesterase (UMP) (periplasm) (EC 3.1.4.16), encoded by WP_018689195.1.
- 3'-UMP + H2O → Phosphate + Uridine in the periplasm. 3'-nucleotidase (UMP) (periplasm) (EC 3.1.3.6), encoded by WP_018689195.1.
- 2',3'-Cyclic CMP + H2O → 3'-cmp + H+ in the periplasm. 2',3'-cyclic-nucleotide phosphodiesterase (CMP) (periplasm) (EC 3.1.4.16), encoded by WP_018689195.1.
- 3'-cmp + H2O → Cytidine + Phosphate in the periplasm. 3'-nucleotidase (CMP) (periplasm) (EC 3.1.3.6), encoded by WP_018689195.1.
- 2',3'-Cyclic AMP + H2O → 3'-AMP + H+ in the periplasm. 2',3'-cyclic-nucleotide phosphodiesterase (AMP) (periplasm) (EC 3.1.4.16), encoded by WP_018689195.1.
- 3'-AMP + H2O → Adenosine + Phosphate in the periplasm. 3'-nucleotidase (AMP) (periplasm) (EC 3.1.3.6), encoded by WP_018689195.1.
- 2',3'-Cyclic GMP + H2O → 3'-GMP + H+ in the periplasm. 2',3'-cyclic-nucleotide phosphodiesterase (GMP) (periplasm) (EC 3.1.4.16), encoded by WP_018689195.1.
- 3'-GMP + H2O → Guanosine + Phosphate in the periplasm. 3'-nucleotidase (GMP) (periplasm) (EC 3.1.3.6), encoded by WP_018689195.1.
- ATP → CAMP + Diphosphate in the cytosol. Adenylate cyclase (EC 4.6.1.1), no gene assigned.
- CAMP + H2O → AMP + H+ in the cytosol. 3',5'-cyclic-nucleotide phosphodiesterase (EC 3.1.4.53), encoded by WP_018689394.1.
- ADPribose + H2O → AMP + 2 H+ + Alpha-D-Ribose 5-phosphate in the cytosol. ADPribose diphosphatase (EC 3.6.1.13), encoded by WP_018687459.1 or WP_018690090.1 or WP_026317566.1.
- AMP + H2O → Adenine + Alpha-D-Ribose 5-phosphate in the cytosol. AMP nucleosidase (EC 3.2.2.4), encoded by WP_018687384.1.
- Adenine + H+ + H2O → Hypoxanthine + Ammonium in the cytosol. Adenine deaminase (EC 3.5.4.2), encoded by WP_018688075.1.
- H2O + Hypoxanthine + NAD+ → H+ + NADH + Xanthine in the cytosol. Hypoxanthine dehydrogenase (EC 1.17.1.4), encoded by WP_018687762.1 or WP_018687763.1 or (WP_018687298.1 and WP_018687299.1).
- Phosphate + Xanthosine ⇌ Alpha-D-Ribose 1-phosphate + Xanthine in the cytosol. Purine-nucleoside phosphorylase (Xanthosine) (EC 2.4.2.1), encoded by WP_018689658.1.
- Adenosine + Phosphate ⇌ Adenine + Alpha-D-Ribose 1-phosphate in the cytosol. Purine-nucleoside phosphorylase (Adenosine) (EC 2.4.2.1), encoded by WP_018689658.1.
- Adenine + 5-Phospho-alpha-D-ribose 1-diphosphate → AMP + Diphosphate in the cytosol. Adenine phosphoribosyltransferase (EC 2.4.2.8), encoded by WP_018690067.1 or WP_018690207.1.
- Deoxyadenosine + Phosphate ⇌ 2-Deoxy-D-ribose 1-phosphate + Adenine in the cytosol. Purine-nucleoside phosphorylase (Deoxyadenosine) (EC 2.4.2.1), encoded by WP_018689658.1.
- Deoxyuridine + Phosphate ⇌ 2-Deoxy-D-ribose 1-phosphate + Uracil in the cytosol. Deoxyuridine phosphorylase (EC 2.4.2.4), encoded by WP_026317456.1.
- Deoxyguanosine + Phosphate ⇌ 2-Deoxy-D-ribose 1-phosphate + Guanine in the cytosol. Purine-nucleoside phosphorylase (Deoxyguanosine) (EC 2.4.2.4), encoded by WP_018689658.1.
- Deoxyinosine + Phosphate ⇌ 2-Deoxy-D-ribose 1-phosphate + Hypoxanthine in the cytosol. Purine-nucleoside phosphorylase (Deoxyinosine) (EC 2.4.2.4), encoded by WP_018689658.1.
- Phosphate + Thymidine ⇌ 2-Deoxy-D-ribose 1-phosphate + Thymine in the cytosol. Thymidine phosphorylase (EC 2.4.2.4), encoded by WP_026317456.1.
- Hypoxanthine + 5-Phospho-alpha-D-ribose 1-diphosphate → IMP + Diphosphate in the cytosol. Hypoxanthine phosphoribosyltransferase (Hypoxanthine) (EC 2.4.2.8), encoded by WP_018688103.1 or WP_018690207.1.
- H2O + IMP → Inosine + Phosphate in the cytosol. 5'-nucleotidase (IMP) (EC 3.1.3.5), encoded by WP_018688027.1.
- H2O + Inosine → Hypoxanthine + D-Ribose in the cytosol. Inosine hydrolase (EC 3.2.2.8), encoded by WP_018687483.1 or WP_018688949.1.
- Inosine + Phosphate ⇌ Hypoxanthine + Alpha-D-Ribose 1-phosphate in the cytosol. Purine-nucleoside phosphorylase (Inosine) (EC 2.4.2.15), encoded by WP_018689658.1.
- Guanosine + Phosphate ⇌ Guanine + Alpha-D-Ribose 1-phosphate in the cytosol. Purine-nucleoside phosphorylase (Guanosine) (EC 2.4.2.15), encoded by WP_018689658.1.
- Guanine + H+ + H2O → Ammonium + Xanthine in the cytosol. Guanine deaminase (EC 3.5.4.3), encoded by WP_026317261.1 or WP_026317356.1.
- H2O + NAD+ + Xanthine → H+ + NADH + Urate in the cytosol. Xanthine dehydrogenase (EC 1.17.1.4), encoded by WP_018687762.1 or WP_018687763.1 or (WP_018687298.1 and WP_018687299.1).
- 5-Phospho-alpha-D-ribose 1-diphosphate + Xanthine → Diphosphate + Xanthosine 5'-phosphate in the cytosol. Xanthine phosphoribosyltransferase (EC 2.4.2.8), encoded by WP_018688103.1 or WP_018690207.1.
- H2O + Xanthosine 5'-phosphate → Phosphate + Xanthosine in the cytosol. 5'-nucleotidase (XMP) (EC 3.1.3.5), encoded by WP_018688027.1 or WP_018689195.1.
- H2O + Xanthosine → D-Ribose + Xanthine in the cytosol. Xanthosine hydrolase (EC 3.2.2.1), encoded by WP_018687483.1 or WP_018688949.1.
- Guanine + 5-Phospho-alpha-D-ribose 1-diphosphate → GMP + Diphosphate in the cytosol. Guanine phosphoribosyltransferase (EC 2.4.2.8), encoded by WP_018688103.1 or WP_018690067.1 or WP_018690207.1.
- ATP + GMP ⇌ ADP + GDP in the cytosol. Guanylate kinase (GMP:ATP) (EC 2.7.4.8), encoded by WP_018689922.1 or WP_026317119.1.
- GMP + H2O → Guanosine + Phosphate in the cytosol. 5'-nucleotidase (GMP) (EC 3.1.3.5), encoded by WP_018688027.1 or WP_018689195.1.
- 5-Phospho-alpha-D-ribose 1-diphosphate + Uracil → Diphosphate + UMP in the cytosol. Uracil phosphoribosyltransferase (EC 2.4.2.9), encoded by WP_018689663.1.
- H2O + UMP → Phosphate + Uridine in the cytosol. 5'-nucleotidase (UMP) (EC 3.1.3.5), encoded by WP_018688027.1 or WP_018688797.1 or WP_018689195.1.
- ATP + UMP ⇌ ADP + UDP in the cytosol. UMP kinase (EC 2.7.4.4), encoded by WP_018688987.1 or WP_026317171.1.
- ATP + H+ + H2O → ITP + Ammonium in the cytosol. ATP amine hydrolysis (spontaneous) (EC 3.5.4.18), spontaneous (no gene).
- H2O + ITP → H+ + IDP + Phosphate in the cytosol. Nucleoside-triphosphatase (ITP) (EC 3.6.1.5), encoded by WP_018690016.1.
- H2O + ITP → H+ + IMP + Diphosphate in the cytosol. Nucleoside triphosphate pyrophosphorylase (itp) (EC 3.6.1.8), encoded by WP_018689681.1.
- Cytosine + H+ + H2O → Ammonium + Uracil in the cytosol. Cytosine deaminase (EC 3.5.4.1), encoded by WP_018688610.1.
- ATP + CMP ⇌ ADP + CDP in the cytosol. Cytidylate kinase (CMP) (EC 2.7.4.25), encoded by WP_018688987.1.
- ATP + CDP ⇌ ADP + CTP in the cytosol. Nucleoside-diphosphate kinase (ATP:CDP) (EC 2.7.4.6), encoded by WP_026317124.1.
- CTP + H2O → CDP + H+ + Phosphate in the cytosol. Nucleoside-triphosphatase (CTP) (EC 3.6.1.5), encoded by WP_018690016.1.
- CDP + Reduced thioredoxin → DCDP + H2O + Oxidized thioredoxin in the cytosol. Ribonucleoside-diphosphate reductase (CDP) (EC 1.17.4.1), encoded by WP_018688109.1 or WP_018689720.1 or WP_018689806.1.
- ATP + DCMP ⇌ ADP + DCDP in the cytosol. Cytidylate kinase (dCMP) (EC 2.7.4.25), encoded by WP_018688987.1.
- ATP + DCDP ⇌ ADP + DCTP in the cytosol. Nucleoside-diphosphate kinase (ATP:dCDP) (EC 2.7.4.6), encoded by WP_026317124.1.
- DCTP + H2O → DCMP + H+ + Diphosphate in the cytosol. Nucleoside triphosphate pyrophosphorylase (dctp) (EC 3.6.1.65), encoded by WP_018687860.1 or WP_026317566.1.
- DCMP + H2O → Deoxycytidine + Phosphate in the cytosol. 5'-nucleotidase (dCMP) (EC 3.1.3.89), encoded by WP_018688027.1 or WP_018689195.1.
- Deoxycytidine + H+ + H2O → Deoxyuridine + Ammonium in the cytosol. Deoxycytidine deaminase (EC 3.5.4.5), encoded by WP_018689657.1.
- ATP + Deoxyuridine → ADP + DUMP + H+ in the cytosol. Deoxyuridine kinase (ATP:Deoxyuridine) (EC 2.7.1.21), encoded by WP_018690108.1.
- DUMP + H2O → Deoxyuridine + Phosphate in the cytosol. 5'-nucleotidase (dUMP) (EC 3.1.3.89), encoded by WP_018688027.1 or WP_018689195.1.
- DUMP + 5,10-Methylenetetrahydrofolate → 7,8-Dihydrofolate + DTMP in the cytosol. Thymidylate synthase (EC 2.1.1.45), encoded by WP_018688395.1 or WP_018689997.1.
- ATP + DTMP ⇌ ADP + DTDP in the cytosol. DTMP kinase (EC 2.7.4.9), encoded by WP_018687859.1.
- ATP + DTDP ⇌ ADP + DTTP in the cytosol. Nucleoside-diphosphate kinase (ATP:dTDP) (EC 2.7.4.6), encoded by WP_026317124.1.
- DTTP + H2O → DTMP + H+ + Diphosphate in the cytosol. Nucleoside triphosphate pyrophosphorylase (dttp) (EC 3.6.1.19), encoded by WP_018687860.1.
- DTMP + H2O → Phosphate + Thymidine in the cytosol. 5'-nucleotidase (dTMP) (EC 3.1.3.89), encoded by WP_018688027.1 or WP_018689195.1.
- ATP + Thymidine → ADP + DTMP + H+ in the cytosol. Thymidine kinase (ATP:thymidine) (EC 2.7.1.21), encoded by WP_018690108.1.
- ATP + DUMP ⇌ ADP + DUDP in the cytosol. Uridylate kinase (dUMP) (EC 2.7.4.9), encoded by WP_026317171.1.
- ATP + DUDP ⇌ ADP + DUTP in the cytosol. Nucleoside-diphosphate kinase (ATP:dUDP) (EC 2.7.4.6), encoded by WP_026317124.1.
- DUTP + H2O → DUMP + H+ + Diphosphate in the cytosol. DUTP diphosphatase (EC 3.6.1.23), encoded by WP_018689674.1.
- CTP + H2O → CMP + H+ + Diphosphate in the cytosol. Nucleoside triphosphate pyrophosphorylase (ctp) (EC 3.6.1.8), encoded by WP_018687860.1 or WP_026317566.1.
- 2 GTP → 2 Diphosphate + Cyclic diguanosine monophosphate in the cytosol. Diguanylate cyclase, encoded by WP_018687676.1 or WP_018689203.1 or WP_018689274.1 or WP_018689321.1 or WP_018689480.1 or WP_018689913.1 or WP_018689991.1 or WP_018690360.1 or WP_026317101.1 or WP_026317468.1 or WP_041951801.1 or WP_083923159.1 or WP_083923196.1.
- GTP + H+ + H2O → Ammonium + XTP in the cytosol. GTP amine hydrolysis (spontaneous), spontaneous (no gene).
- H2O + XTP → H+ + Diphosphate + Xanthosine 5'-phosphate in the cytosol. Nucleoside triphosphate pyrophosphorylase (xtp) (EC 3.6.1.66), encoded by WP_018689681.1.
- H2O + 5-Phosphoguanylyl(3->5)guanosine → 2 GMP + H+ in the cytosol. Linear diguanylate phosphodiesterase, no gene assigned.
- ATP + GDP ⇌ ADP + GTP in the cytosol. Nucleoside-diphosphate kinase (ATP:GDP) (EC 2.7.4.6), encoded by WP_026317124.1.
- ATP + UDP ⇌ ADP + UTP in the cytosol. Nucleoside-diphosphate kinase (ATP:UDP) (EC 2.7.4.6), encoded by WP_026317124.1.
- H2O + UTP → H+ + Diphosphate + UMP in the cytosol. Nucleoside triphosphate pyrophosphorylase (utp) (EC 3.6.1.8), encoded by WP_018687860.1.
- ATP + H+ + Nicotinate D-ribonucleotide ⇌ Deamino-NAD+ + Diphosphate in the cytosol. Nicotinate-nucleotide adenylyltransferase (EC 2.7.7.18), encoded by WP_041951807.1.
- CMP + H2O → Cytidine + Phosphate in the cytosol. 5'-nucleotidase (CMP) (EC 3.1.3.91), encoded by WP_018688027.1 or WP_018688797.1 or WP_018689195.1.
- Cytidine + H+ + H2O → Ammonium + Uridine in the cytosol. Cytidine deaminase (EC 3.5.4.5), encoded by WP_018689657.1.
- AMP + H2O → Adenosine + Phosphate in the cytosol. 5'-nucleotidase (AMP) (EC 3.1.3.5), encoded by WP_018688027.1 or WP_018689195.1.
- Adenosine + H+ + H2O → Inosine + Ammonium in the cytosol. Adenosine deaminase (EC 3.5.4.4), encoded by WP_018689664.1 or WP_026317356.1.
- Adenosine + ATP → ADP + AMP + H+ in the cytosol. Adenosine kinase (EC 2.7.1.74), encoded by WP_018689686.1.
- GTP + H2O → GDP + H+ + Phosphate in the cytosol. Nucleoside-triphosphatase (GTP) (EC 3.6.5.6), encoded by WP_018690016.1.
- GTP + H2O → GMP + H+ + Diphosphate in the cytosol. Nucleoside triphosphate pyrophosphorylase (gtp) (EC 3.6.1.8), encoded by WP_018687459.1 or WP_018687860.1 or WP_026317566.1.
- ATP + H2O → AMP + H+ + Diphosphate in the cytosol. Nucleoside triphosphate pyrophosphorylase (atp) (EC 3.6.1.8), encoded by WP_018687860.1.
- ADP + Reduced thioredoxin → DADP + H2O + Oxidized thioredoxin in the cytosol. Ribonucleoside-diphosphate reductase (ADP) (EC 1.17.4.1), encoded by WP_018688109.1 or WP_018689720.1 or WP_018689806.1.
- ATP + DAMP ⇌ ADP + DADP in the cytosol. Deoxyadenylate kinase (EC 2.7.4.3), encoded by WP_018690081.1.
- ATP + DADP ⇌ ADP + DATP in the cytosol. Nucleoside-diphosphate kinase (ATP:dADP) (EC 2.7.4.6), encoded by WP_026317124.1.
- DATP + H+ + H2O → DITP + Ammonium in the cytosol. DATP amine hydrolysis (spontaneous), spontaneous (no gene).
- DITP + H2O → DIMP + H+ + Diphosphate in the cytosol. Nucleoside triphosphate pyrophosphorylase (ditp) (EC 3.6.1.66), encoded by WP_018689681.1.
- DIMP + H2O → Deoxyinosine + Phosphate in the cytosol. 5'-nucleotidase (dIMP), encoded by WP_018688027.1.
- DATP + H2O → DAMP + H+ + Diphosphate in the cytosol. Nucleoside triphosphate pyrophosphorylase (datp) (EC 3.6.1.19), encoded by WP_018687860.1.
- DAMP + H2O → Deoxyadenosine + Phosphate in the cytosol. 5'-nucleotidase (dAMP) (EC 3.1.3.89), encoded by WP_018688027.1 or WP_018689195.1.
- Deoxyadenosine + H+ + H2O → Deoxyinosine + Ammonium in the cytosol. Deoxyadenosine deaminase (EC 3.5.4.4), encoded by WP_018689664.1.
- GDP + Reduced thioredoxin → DGDP + H2O + Oxidized thioredoxin in the cytosol. Ribonucleoside-diphosphate reductase (GDP) (EC 1.17.4.1), encoded by WP_018688109.1 or WP_018689720.1 or WP_018689806.1.
- ATP + DGMP ⇌ ADP + DGDP in the cytosol. Deoxyguanylate kinase (dGMP:ATP) (EC 2.7.4.8), encoded by WP_018689922.1 or WP_026317119.1.
- ATP + DGDP ⇌ ADP + DGTP in the cytosol. Nucleoside-diphosphate kinase (ATP:dGDP) (EC 2.7.4.6), encoded by WP_026317124.1.
- DGTP + H2O → DGMP + H+ + Diphosphate in the cytosol. Nucleoside triphosphate pyrophosphorylase (dgtp) (EC 3.6.1.19), encoded by WP_018687459.1 or WP_018687860.1 or WP_026317566.1.
- DGMP + H2O → Deoxyguanosine + Phosphate in the cytosol. 5'-nucleotidase (dGMP) (EC 3.1.3.89), encoded by WP_018688027.1 or WP_018689195.1.
- DGTP + H2O → Deoxyguanosine + Inorganic triphosphate in the cytosol. Nucleoside triphosphate tripolyhydrolase (EC 3.1.5.1), encoded by WP_018688038.1.
- Reduced thioredoxin + UDP → DUDP + H2O + Oxidized thioredoxin in the cytosol. Ribonucleoside-diphosphate reductase (UDP) (EC 1.17.4.1), encoded by WP_018688109.1 or WP_018689720.1 or WP_018689806.1.
- GTP + Flavodoxin (reduced) - obsolete → DGTP + H2O + Flavodoxin (oxidized) - obsolete in the cytosol. Ribonucleoside-triphosphate reductase (GTP) (flavodoxin), no gene assigned.

Genes: WP_018689195.1, WP_018689664.1, WP_026317356.1, WP_018688075.1, WP_018689686.1, WP_018687459.1, WP_018690090.1, WP_026317566.1, WP_018690067.1, WP_018690207.1, WP_018687384.1, WP_018688610.1, WP_018689657.1, WP_018688987.1, WP_018690081.1, WP_018689922.1, WP_026317119.1, WP_018687676.1, WP_018689203.1, WP_018689274.1, WP_018689321.1, WP_018689480.1, WP_018689913.1, WP_018689991.1, WP_018690360.1, WP_026317101.1, WP_026317468.1, WP_041951801.1, WP_083923159.1, WP_083923196.1, WP_018687859.1, WP_018690108.1, WP_026317456.1, WP_018689674.1, WP_026317261.1, WP_018688103.1, WP_018687762.1, WP_018687763.1, WP_018687298.1, WP_018687299.1, WP_018687483.1, WP_018688949.1, WP_026317124.1, WP_041951807.1, WP_018688027.1, WP_018688797.1, WP_018690016.1, WP_018687860.1, WP_018689681.1, WP_018688038.1, WP_018689394.1, WP_018689658.1, WP_018688109.1, WP_018689720.1, WP_018689806.1, WP_018688395.1, WP_018689997.1, WP_026317171.1, WP_018689663.1